Organism: Sphingobium indicum BiD32. Proteins placed by automatic annotation (unreviewed entries).

Member: phosphogluconate dehydratase (EC 4.2.1.12). Genes: edd (EBBID32_33560, N1MUF7)
  6-phospho-D-gluconate = 2-dehydro-3-deoxy-6-phospho-D-gluconate + H2O [RHEA:17277]

Pathway: Entner-Doudoroff pathway (carbohydrate metabolism) in Sphingobium indicum BiD32.
